Regulation of actin cytoskeleton - Ovis aries (sheep)
KEGG pathway oas04810
Organism: Ovis aries (sheep) (Eukaryotes > Animals > Mammals > Artiodactyla)
Genes are placed on KEGG's reference pathway by orthology. The organism may not use every step.
Class: Cellular Processes > Cell motility

## Interactions and regulation (reference wiring, genes placed by orthology)
* Key: -> activation, -| inhibition, => induced expression, =| repressed expression, --- binding, -+- dissociation, ..> indirect effect, -/- lost interaction, ... state change.
* 1-Acyl-sn-glycerol 3-phosphate -> LPAR1 group (LPAR1, LPAR2, LPAR4, LPAR5)
* LPAR1 group -> GNA12/GNA13
* GNA12/GNA13 -> ARHGEF1/ARHGEF12
* ARHGEF1/ARHGEF12 -> RHOA/101106246 [RHOA]/114116812 [RHOA]
* RHOA/101106246 [RHOA]/114116812 [RHOA] -> ROCK1/ROCK2; DIAPH1/DIAPH2
* RHOA/101106246 [RHOA]/114116812 [RHOA] -| RAC1/RAC2/RAC3
* RAC1/RAC2/RAC3 -> IQGAP1/IQGAP2/IQGAP3; BAIAP2; PAK1 group (PAK1, PAK2, PAK3, PAK4, PAK5, PAK6)
* RAC1/RAC2/RAC3 -| the complex of ABI2 + NCKAP1L/NCKAP1 + CYFIP1/CYFIP2
* PAK1 group phosphorylates ARHGEF6/ARHGEF7 and LIMK1/LIMK2
* PAK1 group -| MYLK2 group (MYLK2, MYLK3, MYLK4, MYLK) (phosphorylation)
* ARHGEF6/ARHGEF7 -> GIT1; RAC1/RAC2/RAC3
* ARHGEF6/ARHGEF7 -| ARHGEF1/ARHGEF12
* GIT1 -| PXN
* MYLK2 group phosphorylates MYL2 group (MYL2, MYL7, MYL9, MYL10, MRCL3, MYL11, 101105123 [MYL12], 101118735 [MYL12])
* LIMK1/LIMK2 -| CFL2/CFL1 (phosphorylation)
* the complex of ABI2 + NCKAP1L/NCKAP1 + CYFIP1/CYFIP2 -| the complex of WASF1 + BRK1/101107565 [C3ORF10]
* the complex of WASF1 + BRK1/101107565 [C3ORF10] -> ACTR2 group (ACTR2, ACTR3B, ACTR3, ARPC1B, ARPC1A, ARPC2, ARPC3, ARPC4, ARPC5L, ARPC5, 101105166 [ARPC1A_B])
* BAIAP2 -> WASF2/101120599 [WASF2]
* WASF2/101120599 [WASF2] -> ACTR2 group
* ROCK1/ROCK2 -> MYL2 group
* ROCK1/ROCK2 phosphorylates SLC9A1, PIP5K1B group (PIP5K1B, PIP5K1A, PIP5K1C, PIP4K2A, PIP4K2C, PIP4K2B, PIKFYVE) and LIMK1/LIMK2
* ROCK1/ROCK2 -| PPP1CC group (PPP1CC, PPP1CA, PPP1CB, PPP1R12A, PPP1R12B, PPP1R12C) (phosphorylation)
* PIP5K1B group is linked to VCL and ACTN4/ACTN1 via 1-Phosphatidyl-D-myo-inositol 4,5-bisphosphate/1-Phosphatidyl-1D-myo-inositol 3,4-bisphosphate
* SLC9A1 -> EZR/RDX/MSN
* PPP1CC group -| MYL2 group (dephosphorylation)
* DIAPH1/DIAPH2 -> PFN4 group (PFN4, PFN1, PFN3, PFN2, 101111342 [PFN], 105615377 [PFN])
* CXCL12 -> CXCR4
* CXCR4 -> GNA12/GNA13
* F2 -> F2R
* F2R -> GNA12/GNA13
* INS -> INSRR group (INSRR, EGFR, FGFR1, FGFR2, FGFR3, FGFR4, PDGFRA, PDGFRB)
* INSRR group -> SOS2/SOS1
* SOS2/SOS1 -> HRAS group (HRAS, KRAS, NRAS, RRAS, RRAS2, MRAS, 114114919 [HRAS])
* HRAS group -> ARAF group (ARAF, BRAF, RAF1, MOS); PIK3CB group (PIK3CB, PIK3CA, PIK3CD, PIK3R2, PIK3R1, PIK3R3); ARHGEF6
* ARAF group phosphorylates MAP2K1/MAP2K2
* MAP2K1/MAP2K2 phosphorylates MAPK1/MAPK3
* MAPK1/MAPK3 -| ROCK1/ROCK2 (phosphorylation)
* ARHGEF6 -> RAC1/RAC2/RAC3
* FGF1 group (FGF1, FGF2, FGF5, FGF16, FGF8, FGF22, FGF4, FGF3, FGF6, FGF9, FGF17, FGF20, FGF10, FGF7, FGF18, FGF19, FGF21, FGF23, PDGFA, PDGFB, PDGFC, PDGFD) -> INSRR group
* FN1 -> ITGA1 group (ITGA1, ITGA2, ITGA2B, ITGA3, ITGA4, ITGA5, ITGA6, ITGA7, ITGA8, ITGA9, ITGA10, ITGA11, ITGAV, ITGAL, ITGAM, ITGAX, ITGAD, ITGAE, ITGB1, ITGB2, ITGB3, ITGB4, ITGB5, ITGB6, ITGB7, ITGB8)
* ITGA1 group -> SRC; the complex of CRK/CRKL + BCAR1 + PTK2
* SRC phosphorylates ARHGAP35
* ARHGAP35 -| RHOA/101106246 [RHOA]/114116812 [RHOA]
* the complex of CRK/CRKL + BCAR1 + PTK2 -> DOCK1
* DOCK1 -> RAC1/RAC2/RAC3
* Acetylcholine -> BDKRB1 group (BDKRB1, BDKRB2, CHRM1, CHRM2, CHRM3, CHRM4, CHRM5)
* BDKRB1 group -> GNG12/GNG14
* GNG12/GNG14 -> FGD1/FGD3; PAK1 group
* FGD1/FGD3 -> CDC42/114108599 [CDC42]
* CDC42/114108599 [CDC42] -> PAK1 group; IQGAP1/IQGAP2/IQGAP3; DIAPH3; WASL
* DIAPH3 -> BAIAP2
* BAIAP2 -> ENAH
* WASL -> ACTR2 group
* KNG1 -> BDKRB1 group
* C5 group (C5, C6, C7, C8A, C8B, C8G, C9) -> AKT1/AKT3/AKT2
* AKT1/AKT3/AKT2 -> RGCC (phosphorylation)
* RGCC -> RHOA/101106246 [RHOA]/114116812 [RHOA]
* VAV1 group (VAV1, VAV2, VAV3, TIAM1) is linked to PIK3CB group via Phosphatidylinositol-3,4,5-trisphosphate
* VAV1 group -> RAC1/RAC2/RAC3
* APC/APC2 -> ARHGEF4/SPATA13
* ARHGEF4/SPATA13 -> RAC1/RAC2/RAC3
* ACTB/ACTG1 --- ACTR2 group
* CYRIB/CYRIA -| RAC1/RAC2/RAC3
* ACTB/ACTG1 --- CFL2/CFL1; PFN4 group; TMSB4X group (TMSB4X, 101102859 [TMSB4], 105602398 [TMSB4], 105609988 [TMSB4], 106990481 [TMSB4], 114110488 [TMSB4], 114114600 [TMSB4])
* SSH2/SSH1/SSH3 dephosphorylates CFL2/CFL1
* MYH9 group (MYH9, MYH10, MYH11, MYH14) --- ACTB/ACTG1; MYL2 group
* VCL is linked to PIP5K1B group via 1-Phosphatidyl-D-myo-inositol 4,5-bisphosphate/1-Phosphatidyl-1D-myo-inositol 3,4-bisphosphate
* PIP5K1B group -| GSN/SCIN

## Genes
* ARPC5L (100037671): actin-related protein 2/3 complex subunit 5-like protein [K05754]
* RAC1 (100101233): ras-related C3 botulinum toxin substrate 1 [K04392]
* CYFIP1 (100188913): LOW QUALITY PROTEIN: cytoplasmic FMR1-interacting protein 1 [K05749]
* MYL2 (100196904): myosin regulatory light chain 2, ventricular/cardiac muscle isoform [K10351]
* FN1 (100216462): fibronectin isoform X4 [K05717]
* MRCL3 (100270714): myosin regulatory light chain MRCL3 [K12757]
* MYL11 (100270715): myosin regulatory light chain 11 [K12758]
* AKT1 (100294652): RAC-alpha serine/threonine-protein kinase [K04456; EC 2.7.11.1]
* RHOA (100302078): transforming protein RhoA [K04513]
* ARAF (100305131): serine/threonine-protein kinase A-Raf [K08845; EC 2.7.11.1]
* F2 (100307041): prothrombin precursor [K01313; EC 3.4.21.5]
* ITGB3 (100423047): integrin beta-3 isoform X2 [K06493]
* GSN (100579169): gelsolin [K05768]
* FGF5 (100642180): fibroblast growth factor 5 isoform 1 precursor [K04358]
* C8A (101102273): complement component C8 alpha chain isoform X1 [K03997]
* NRAS (101102438): GTPase NRas [K07828]
* ROCK1 (101102442): rho-associated protein kinase 1 isoform X1 [K04514; EC 2.7.11.39]
* C8B (101102522): complement component C8 beta chain [K03998]
* C6 (101102674): complement component C6 [K03995]
* SOS2 (101102732): son of sevenless homolog 2 isoform X1 [K03099]
* CDC42 (101102792): cell division control protein 42 homolog [K04393]
* 101102859: thymosin beta-4-like [K05764]
* CHRM2 (101102897): muscarinic acetylcholine receptor M2 [K04130]
* C7 (101102931): complement component C7 [K03996]
* SRC (101103084): proto-oncogene tyrosine-protein kinase Src isoform X1 [K05704; EC 2.7.10.2]
* RAF1 (101103190): RAF proto-oncogene serine/threonine-protein kinase [K04366; EC 2.7.11.1]
* TIAM1 (101103280): rho guanine nucleotide exchange factor TIAM1 isoform X1 [K05731]
* CYRIB (101103327): CYFIP-related Rac1 interactor B isoform X2 [K27976]
* ROCK2 (101103800): rho-associated protein kinase 2 [K17388; EC 2.7.11.39]
* PIP4K2A (101103999): phosphatidylinositol 5-phosphate 4-kinase type-2 alpha isoform X2 [K00920; EC 2.7.1.149]
* ARHGEF6 (101104043): rho guanine nucleotide exchange factor 6 isoform X1 [K05729]
* ARHGEF1 (101104265): rho guanine nucleotide exchange factor 1 isoform X4 [K12330]
* HRAS (101104357): GTPase HRas isoform X1 [K02833]
* LPAR2 (101104572): LOW QUALITY PROTEIN: lysophosphatidic acid receptor 2 [K04291]
* ENAH (101104593): protein enabled homolog isoform X10 [K05746]
* IQGAP1 (101104610): ras GTPase-activating-like protein IQGAP1 [K16848]
* APC (101104664): adenomatous polyposis coli protein isoform X3 [K02085]
* ARHGEF4 (101104720): LOW QUALITY PROTEIN: rho guanine nucleotide exchange factor 4 [K05769]
* FGF16 (101104968): fibroblast growth factor 16 [K04358]
* C9 (101105026): complement component C9 [K04000]
* ARPC3 (101105028): actin-related protein 2/3 complex subunit 3 isoform X2 [K05756]
* 101105123: myosin regulatory light chain 12B [K12757]
* ITGA11 (101105162): integrin alpha-11 [K06587]
* 101105166: LOW QUALITY PROTEIN: actin-related protein 2/3 complex subunit 1A-like [K05757]
* DIAPH3 (101105168): protein diaphanous homolog 3 isoform X1 [K05745]
* IQGAP2 (101105506): ras GTPase-activating-like protein IQGAP2 [K05767]
* ACTR3B (101105653): actin-related protein 3B isoform X1 [K18584]
* F2R (101105757): proteinase-activated receptor 1 isoform X1 [K03914]
* MSN (101105804): moesin [K05763]
* ITGAD (101105872): integrin alpha-D [K06594]
* PDGFRA (101106012): platelet-derived growth factor receptor alpha [K04363; EC 2.7.10.1]
* 101106246: transforming protein RhoA [K04513]
* PPP1CC (101106284): serine/threonine-protein phosphatase PP1-gamma catalytic subunit [K06269; EC 3.1.3.16]
* MYH9 (101106321): myosin-9 [K10352]
* PFN4 (101106504): profilin-4 [K05759]
* DIAPH1 (101106682): protein diaphanous homolog 1 [K05740]
* ARPC5 (101106701): actin-related protein 2/3 complex subunit 5 [K05754]
* ITGAX (101106739): integrin alpha-X precursor [K06462]
* RDX (101106875): radixin isoform X1 [K05762]
* WASL (101106932): actin nucleation-promoting factor WASL isoform X1 [K23612]
* WASF2 (101107336): actin-binding protein WASF2 [K05748]
* VAV1 (101107354): proto-oncogene vav [K05730]
* BRAF (101107438): serine/threonine-protein kinase B-raf isoform X3 [K04365; EC 2.7.11.1]
* ITGB8 (101107517): integrin beta-8 isoform X2 [K06591]
* RRAS (101107545): ras-related protein R-Ras [K07829]
* 101107565: chromosome 3 open reading frame 10 [K05752]
* RAC2 (101107592): ras-related C3 botulinum toxin substrate 2 isoform X2 [K07860]
* FGD3 (101107664): FYVE, RhoGEF and PH domain-containing protein 3 isoform X7 [K05722]
* PIP5K1B (101107667): phosphatidylinositol 4-phosphate 5-kinase type-1 beta isoform X2 [K00889; EC 2.7.1.68]
* PAK5 (101107882): serine/threonine-protein kinase PAK 5 [K05736; EC 2.7.11.1]
* RGCC (101108061): regulator of cell cycle RGCC isoform X2 [K26108]
* INSRR (101108266): insulin receptor-related protein isoform X2 [K05086; EC 2.7.10.1]
* IQGAP3 (101108447): ras GTPase-activating-like protein IQGAP3 isoform X1 [K05767]
* FGF21 (101108510): fibroblast growth factor 21 [K22429]
* MOS (101108760): proto-oncogene serine/threonine-protein kinase mos [K04367; EC 2.7.11.1]
* MYH10 (101108844): myosin-10 isoform X1 [K10352]
* ACTR3 (101108990): actin-related protein 3 [K18584]
* FGF1 (101109353): fibroblast growth factor 1 isoform X1 [K18496]
* PFN1 (101109371): profilin-1 [K05759]
* LPAR5 (101109610): lysophosphatidic acid receptor 5 [K08390]
* PIK3CB (101109759): phosphatidylinositol 4,5-bisphosphate 3-kinase catalytic subunit beta isoform [K00922; EC 2.7.1.153]
* ITGA9 (101109832): integrin alpha-9 isoform X2 [K06585]
* BAIAP2 (101109895): brain-specific angiogenesis inhibitor 1-associated protein 2 isoform X1 [K05627]
* ITGB7 (101109956): integrin beta-7 isoform X1 [K06590]
* PIK3CA (101110015): phosphatidylinositol 4,5-bisphosphate 3-kinase catalytic subunit alpha isoform [K00922; EC 2.7.1.153]
* VAV2 (101110137): guanine nucleotide exchange factor VAV2 isoform X1 [K05730]
* MRAS (101110290): ras-related protein M-Ras [K07831]
* PAK3 (101110391): serine/threonine-protein kinase PAK 3 isoform X2 [K05733; EC 2.7.11.1]
* EZR (101110420): ezrin [K08007]
* ARPC2 (101110485): actin-related protein 2/3 complex subunit 2 [K05758]
* ITGAE (101110688): integrin alpha-E isoform X2 [K06524]
* CHRM5 (101110766): muscarinic acetylcholine receptor M5 [K04133]
* LIMK1 (101110900): LIM domain kinase 1 isoform X2 [K05743; EC 2.7.11.1]
* GNA12 (101111070): guanine nucleotide-binding protein subunit alpha-12 isoform X1 [K04346]
* SSH2 (101111299): protein phosphatase Slingshot homolog 2 isoform X1 [K05766; EC 3.1.3.16, 3.1.3.48]
* 101111342: profilin-2-like [K05759]
* PXN (101111491): paxillin isoform X4 [K05760]
* PIK3R2 (101111546): phosphatidylinositol 3-kinase regulatory subunit beta isoform X2 [K02649]
* DIAPH2 (101111608): protein diaphanous homolog 2 isoform X1 [K05741]
* ACTN4 (101111737): alpha-actinin-4 isoform X1 [K05699]
* PAK1 (101111756): serine/threonine-protein kinase PAK 1 [K04409; EC 2.7.11.1]
* MYLK2 (101111897): myosin light chain kinase 2, skeletal/cardiac muscle [K00907; EC 2.7.11.18]
* RAC3 (101112406): ras-related C3 botulinum toxin substrate 3 isoform X2 [K07861]
* FGF23 (101112475): fibroblast growth factor 23 [K22428]
* WASF1 (101112488): actin-binding protein WASF1 isoform X1 [K05753]
* PAK6 (101112573): serine/threonine-protein kinase PAK 6 isoform X2 [K05735; EC 2.7.11.1]
* PDGFC (101112600): platelet-derived growth factor C isoform X4 [K05450]
* KNG1 (101112781): kininogen-1 isoform X1 [K03898]
* ACTR2 (101112965): actin-related protein 2 [K17260]
* CYFIP2 (101113147): cytoplasmic FMR1-interacting protein 2 [K05749]
* ABI2 (101113308): abl interactor 2 isoform X8 [K05751]
* ARPC1B (101113558): actin-related protein 2/3 complex subunit 1B isoform X2 [K05757]
* ITGA6 (101113656): integrin alpha-6 isoform X1 [K06485]
* FGF8 (101113716): fibroblast growth factor 8 [K04358]
* MYLK3 (101113784): myosin light chain kinase 3 isoform X2 [K00907; EC 2.7.11.18]
* ARPC1A (101113818): actin-related protein 2/3 complex subunit 1A [K05757]
* MAP2K2 (101113846): dual specificity mitogen-activated protein kinase kinase 2 isoform X1 [K04369; EC 2.7.12.2]
* KRAS (101114005): GTPase KRas isoform X1 [K07827]
* PIP5K1A (101114069): phosphatidylinositol 4-phosphate 5-kinase type-1 alpha isoform X7 [K00889; EC 2.7.1.68]
* ITGA1 (101114307): integrin alpha-1 isoform X1 [K06480]
* MYH11 (101114409): myosin-11 isoform X1 [K10352]
* CHRM4 (101114554): muscarinic acetylcholine receptor M4 [K04132]
* PPP1R12B (101114596): protein phosphatase 1 regulatory subunit 12B isoform X4 [K12329]
* FGF22 (101114608): fibroblast growth factor 22 isoform X2 [K04358]
* LIMK2 (101114815): LIM domain kinase 2 isoform X1 [K05744; EC 2.7.11.1]
* PAK4 (101115152): serine/threonine-protein kinase PAK 4 isoform X2 [K05734; EC 2.7.11.1]
* CRK (101115380): adapter molecule crk isoform X1 [K04438]
* ITGA7 (101115445): integrin alpha-7 isoform X1 [K06583]
* APC2 (101115458): adenomatous polyposis coli protein 2 isoform X1 [K02085]
* MAPK1 (101115485): mitogen-activated protein kinase 1 isoform X2 [K04371; EC 2.7.11.24]
* PIP5K1C (101115537): phosphatidylinositol 4-phosphate 5-kinase type-1 gamma isoform X7 [K00889; EC 2.7.1.68]
* ITGA2B (101115719): integrin alpha-IIb isoform X2 [K06476]
* FGF19 (101115744): fibroblast growth factor 19 [K22603]
* GNG12 (101115838): guanine nucleotide-binding protein G(I)/G(S)/G(O) subunit gamma-12 [K04347]
* MYH14 (101115985): myosin-14 isoform X1 [K10352]
* FGF4 (101116004): fibroblast growth factor 4 [K04358]
* SSH1 (101116093): protein phosphatase Slingshot homolog 1 isoform X1 [K05766; EC 3.1.3.16, 3.1.3.48]
* SPATA13 (101116156): spermatogenesis-associated protein 13 isoform X5 [K05769]
* FGF3 (101116269): fibroblast growth factor 3 isoform X1 [K04358]
* FGF6 (101116719): fibroblast growth factor 6 [K04358]
* FGF9 (101116844): fibroblast growth factor 9 [K04358]
* ARHGEF7 (101116845): rho guanine nucleotide exchange factor 7 isoform X1 [K13710]
* GNA13 (101117003): guanine nucleotide-binding protein subunit alpha-13 [K04639]
* CHRM1 (101117029): muscarinic acetylcholine receptor M1 [K04129]
* FGD1 (101117050): FYVE, RhoGEF and PH domain-containing protein 1 isoform X1 [K05720]
* MYL7 (101117156): myosin regulatory light chain 2, atrial isoform isoform X1 [K12754]
* ARHGEF12 (101117190): rho guanine nucleotide exchange factor 12 isoform X2 [K07532]
* DOCK1 (101117205): dedicator of cytokinesis protein 1 isoform X1 [K13708]
* PIK3CD (101117348): phosphatidylinositol 4,5-bisphosphate 3-kinase catalytic subunit delta isoform isoform X3 [K00922; EC 2.7.1.153]
* ARHGAP35 (101117354): rho GTPase-activating protein 35 isoform X1 [K05732]
* ITGA10 (101117377): integrin alpha-10 isoform X3 [K06586]
* CRKL (101117537): crk-like protein [K04438]
* ITGA8 (101117689): integrin alpha-8 isoform X1 [K06584]
* BCAR1 (101117693): breast cancer anti-estrogen resistance protein 1 isoform X1 [K05726]
* PDGFD (101117784): platelet-derived growth factor D isoform X3 [K05450]
* ITGA3 (101118038): integrin alpha-3 isoform X2 [K06482]
* MYL10 (101118074): myosin regulatory light chain 10 isoform X2 [K12756]
* CFL2 (101118388): cofilin-2 [K05765]
* AKT3 (101118462): RAC-gamma serine/threonine-protein kinase isoform X2 [K04456; EC 2.7.11.1]
* SSH3 (101118488): protein phosphatase Slingshot homolog 3 isoform X3 [K05766; EC 3.1.3.16, 3.1.3.48]
* FGF17 (101118502): fibroblast growth factor 17 isoform X2 [K04358]
* LPAR4 (101118506): lysophosphatidic acid receptor 4 [K04275]
* RRAS2 (101118556): ras-related protein R-Ras2 isoform X1 [K07830]
* 101118735: myosin regulatory light polypeptide 9-like [K12757]
* SOS1 (101118865): son of sevenless homolog 1 isoform X2 [K03099]
* PIP4K2C (101119125): phosphatidylinositol 5-phosphate 4-kinase type-2 gamma [K00920; EC 2.7.1.149]
* NCKAP1L (101119198): nck-associated protein 1-like isoform X1 [K05750]
* AKT2 (101119242): RAC-beta serine/threonine-protein kinase [K04456; EC 2.7.11.1]
* PPP1CA (101119264): serine/threonine-protein phosphatase PP1-alpha catalytic subunit [K06269; EC 3.1.3.16]
* TMSB4X (101119695): thymosin beta-4 isoform X3 [K05764]
* ITGA2 (101119848): integrin alpha-2 [K06481]
* ITGB4 (101119919): integrin beta-4 isoform X3 [K06525]
* 101120599: LOW QUALITY PROTEIN: actin-binding protein WASF2-like [K05748]
* FGFR4 (101120660): fibroblast growth factor receptor 4 [K05095; EC 2.7.10.1]
* VAV3 (101120709): guanine nucleotide exchange factor VAV3 isoform X5 [K05730]
* PIKFYVE (101120727): 1-phosphatidylinositol 3-phosphate 5-kinase isoform X6 [K00921; EC 2.7.1.150]
* BDKRB2 (101120781): B2 bradykinin receptor [K03916]
* PTK2 (101120842): focal adhesion kinase 1 isoform X13 [K05725; EC 2.7.10.2]
* PIP4K2B (101120849): phosphatidylinositol 5-phosphate 4-kinase type-2 beta isoform X2 [K00920; EC 2.7.1.149]
* ITGB5 (101120887): integrin beta-5 isoform X1 [K06588]
* CXCL12 (101121145): stromal cell-derived factor 1 isoform X3 [K10031]
* VCL (101121312): vinculin isoform X1 [K05700]
* PIK3R1 (101121455): phosphatidylinositol 3-kinase regulatory subunit alpha isoform X3 [K02649]
* FGF20 (101121489): fibroblast growth factor 20 [K04358]
* MYL9 (101121534): myosin regulatory light polypeptide 9 [K12755]
* C5 (101121825): complement C5 [K03994]
* GIT1 (101122040): ARF GTPase-activating protein GIT1 isoform X4 [K05737]
* ACTN1 (101122194): alpha-actinin-1 isoform X2 [K05699]
* BRK1 (101122468): protein BRICK1 isoform X2 [K05752]
* CYRIA (101122507): CYFIP-related Rac1 interactor A isoform X1 [K27976]
* PPP1R12C (101122546): protein phosphatase 1 regulatory subunit 12C isoform X1 [K17457]
* NCKAP1 (101122674): nck-associated protein 1 isoform X3 [K05750]
* PFN3 (101122691): profilin-3 [K05759]
* PDGFRB (101122783): platelet-derived growth factor receptor beta isoform X1 [K05089; EC 2.7.10.1]
* MAPK3 (101123008): mitogen-activated protein kinase 3 [K04371; EC 2.7.11.24]
* PPP1CB (101123197): serine/threonine-protein phosphatase PP1-beta catalytic subunit [K06269; EC 3.1.3.16]
* PIK3R3 (101123247): phosphatidylinositol 3-kinase regulatory subunit gamma isoform X1 [K02649]
* SCIN (101123369): scinderin [K05768]
* PAK2 (101123517): serine/threonine-protein kinase PAK 2 [K04410; EC 2.7.11.1]
* MAP2K1 (101123635): dual specificity mitogen-activated protein kinase kinase 1 isoform X2 [K04368; EC 2.7.12.2]
* ARPC4 (105601868): actin-related protein 2/3 complex subunit 4 isoform X2 [K05755]
* 105602398: thymosin beta-4-like [K05764]
* MYLK4 (105603910): myosin light chain kinase family member 4 isoform X1 [K00907; EC 2.7.11.18]
* 105609988: thymosin beta-4-like [K05764]
* PFN2 (105613048): profilin-2 isoform X3 [K05759]
* 105615377: profilin-1-like [K05759]
* 106990481: thymosin beta-4-like [K05764]
* GNG14 (106991180): putative guanine nucleotide-binding protein G(I)/G(S)/G(O) subunit gamma-14 [K04347]
* BDKRB1 (106991729): B1 bradykinin receptor [K03915]
* 114108599: cell division control protein 42 homolog [K04393]
* INS (114110121): insulin [K04526]
* 114110488: thymosin beta-4-like [K05764]
* PDGFA (114110564): platelet-derived growth factor subunit A isoform X2 [K04359]
* C8G (114113848): complement component C8 gamma chain [K03999]
* 114114600: thymosin beta-4 [K05764]
* 114114919: GTPase HRas-like [K02833]
* 114116812: transforming protein RhoA-like [K04513]
* ACTB (443052): actin, cytoplasmic 1 [K05692]
* FGF10 (443074): fibroblast growth factor 10 precursor [K04358]
* FGF7 (443095): fibroblast growth factor 7 [K04358]
* ITGA5 (443140): integrin alpha-5 isoform X2 [K06484]
* ITGB1 (443141): integrin beta-1 precursor [K05719]
* ITGAV (443143): integrin alpha-V precursor [K06487]
* CHRM3 (443189): muscarinic acetylcholine receptor M3 isoform X1 [K04131]
* ITGB6 (443209): integrin beta-6 precursor [K06589]
* ITGAM (443217): integrin alpha-M precursor [K06461]
* FGF2 (443306): fibroblast growth factor 2 precursor [K18497]
* MYLK (443334): myosin light chain kinase, smooth muscle isoform X2 [K00907; EC 2.7.11.18]
* ACTG1 (443340): actin, cytoplasmic 2 [K05692]
* LPAR1 (443346): lysophosphatidic acid receptor 1 [K04289]
* ITGA4 (443499): integrin alpha-4 isoform X1 [K06483]
* CXCR4 (443532): C-X-C chemokine receptor type 4 [K04189]
* PDGFB (443545): platelet-derived growth factor subunit B precursor [K17386]
* FGFR2 (443548): fibroblast growth factor receptor 2 isoform X3 [K05093; EC 2.7.10.1]
* CFL1 (494432): cofilin-1 [K05765]
* ITGB2 (494433): integrin beta-2 precursor [K06464]
* SLC9A1 (494435): sodium/hydrogen exchanger 1 isoform X1 [K05742]
* FGFR3 (554324): fibroblast growth factor receptor 3 isoform X1 [K05094; EC 2.7.10.1]
* ITGAL (641296): integrin alpha-L precursor [K05718]
* PPP1R12A (641303): protein phosphatase 1 regulatory subunit 12A isoform X5 [K06270]
* FGF18 (780460): fibroblast growth factor 18 [K04358]
* EGFR (780479): epidermal growth factor receptor isoform X1 [K04361; EC 2.7.10.1]
* FGFR1 (780507): fibroblast growth factor receptor 1 isoform X2 [K04362; EC 2.7.10.1]

## Compounds on the reference map, across all species
1-Acyl-sn-glycerol 3-phosphate; Acetylcholine; 1-Phosphatidyl-D-myo-inositol 4,5-bisphosphate; Phosphatidylinositol-3,4,5-trisphosphate; 1-Phosphatidyl-1D-myo-inositol 3,4-bisphosphate

## Related pathways
* MAPK signaling pathway; Focal adhesion; Adherens junction

## References
* Burridge K and Wennerberg K. Rho and Rac take center stage. Cell 116:167-79 (2004) doi:10.1016/S0092-8674(04)00003-0
* Schmitz AA et al. Rho GTPases: signaling, migration, and invasion. Exp Cell Res 261:1-12 (2000) doi:10.1006/excr.2000.5049
* Takai Y et al. Small GTP-binding proteins. Physiol Rev 81:153-208 (2001) doi:10.1152/physrev.2001.81.1.153
* Pollard TD. The cytoskeleton, cellular motility and the reductionist agenda. Nature 422:741-5 (2003) doi:10.1038/nature01598
* Ridley AJ et al. Cell migration: integrating signals from front to back. Science 302:1704-9 (2003) doi:10.1126/science.1092053
* Sastry SK and Burridge K. Focal adhesions: a nexus for intracellular signaling and cytoskeletal dynamics. Exp Cell Res 261:25-36 (2000) doi:10.1006/excr.2000.5043
* Fukata M et al. Cell adhesion and Rho small GTPases. J Cell Sci 112 ( Pt 24):4491-500 (1999)
